# Chromatin organisation > nucleosome remodeling > INO80 chromatin remodeling complex > ATPase component Ino80

Organism: Marchantia polymorpha
Source: MapMan bin assignment (PLAZA 5.0)

Genes assigned to this bin (1):
- Mapoly0077s0055

Identifier: 12.4.3.1
Parent bin: Chromatin organisation > nucleosome remodeling > INO80 chromatin remodeling complex
